# Cellular respiration > oxidative phosphorylation > NADH dehydrogenase complex > assembly

Organism: Chara braunii
Source: MapMan bin assignment (PLAZA 5.0)

Cellular respiration > oxidative phosphorylation > NADH dehydrogenase complex > assembly > assembly factor (CIAF1) (1):
CBR_g51533

Identifier: 2.4.1.5
Parent bin: Cellular respiration > oxidative phosphorylation > NADH dehydrogenase complex
Child terms with annotated genes: Cellular respiration > oxidative phosphorylation > NADH dehydrogenase complex > assembly > assembly factor (CIAF1) (1)
